Organism: Oryza sativa ssp. indica
Source: MapMan bin assignment (PLAZA 5.0)

Genes assigned to this bin (1):
- OsR498G0101059400.01

MapMan bin: RNA biosynthesis > RNA polymerase II-dependent transcription > transcription co-activation > MEDIATOR complex > middle module > component MED9
Identifier: 15.3.4.4.2.3
Parent bin: RNA biosynthesis > RNA polymerase II-dependent transcription > transcription co-activation > MEDIATOR complex > middle module
